Galactose metabolism - Photinus pyralis (common eastern firefly)
KEGG pathway ppyr00052
Organism: Photinus pyralis (common eastern firefly) (Eukaryotes > Animals > Insects > Coleoptera)
Projected from a reference pathway through KEGG orthologs, so not all of it need apply to this organism.
Class: Metabolism > Carbohydrate metabolism

## Galactose degradation, Leloir pathway, galactose => alpha-D-glucose-1P (module M00632, complete in this genome)
1) D-Galactose <=> alpha-D-Galactose (R10619, EC 5.1.3.3). Catalysed by aldose 1-epimerase: 116168232.
2) alpha-D-Galactose => alpha-D-Galactose 1-phosphate. ATP + alpha-D-Galactose <=> ADP + alpha-D-Galactose 1-phosphate (R01092, EC 2.7.1.6). Catalysed by galactokinase: 116178495.
3) alpha-D-Galactose 1-phosphate + UDP-glucose <=> UDP-alpha-D-galactose + D-Glucose 1-phosphate. UDP-glucose + alpha-D-Galactose 1-phosphate <=> D-Glucose 1-phosphate + UDP-alpha-D-galactose (R00955, EC 2.7.7.12). Catalysed by UDPglucose--hexose-1-phosphate uridylyltransferase: 116180389.
4) UDP-alpha-D-galactose <=> UDP-glucose. UDP-glucose <=> UDP-alpha-D-galactose (R00291, EC 5.1.3.2). Catalysed by UDP-glucose 4-epimerase: 116159926, 116160626, 116161702, 116165169, 116166113, 116173887.

## Further reactions
* D-Galactose <=> Galactitol. D-Galactose + NADH + H+ <=> Galactitol + NAD+ (R01093, EC 1.1.1.21). Catalysed by aldehyde reductase: 116161997, 116167991, 116174079, 116174080, 116174279, 116174280, 116177506.
* D-Tagatose 6-phosphate <=> D-Tagatose 1,6-bisphosphate. D-Tagatose 6-phosphate + ATP <=> D-Tagatose 1,6-bisphosphate + ADP (R03236, EC 2.7.1.11). Catalysed by 6-phosphofructokinase 1: 116180234.
* D-Tagatose 6-phosphate <=> D-Tagatose 1,6-bisphosphate. CTP + D-Tagatose 6-phosphate <=> CDP + D-Tagatose 1,6-bisphosphate (R03237, EC 2.7.1.11). Catalysed by 6-phosphofructokinase 1: 116180234.
* D-Tagatose 6-phosphate <=> D-Tagatose 1,6-bisphosphate. UTP + D-Tagatose 6-phosphate <=> UDP + D-Tagatose 1,6-bisphosphate (R03238, EC 2.7.1.11). Catalysed by 6-phosphofructokinase 1: 116180234.
* D-Tagatose 6-phosphate <=> D-Tagatose 1,6-bisphosphate. ITP + D-Tagatose 6-phosphate <=> IDP + D-Tagatose 1,6-bisphosphate (R03239, EC 2.7.1.11). Catalysed by 6-phosphofructokinase 1: 116180234.
* D-Galactose <=> Galactitol. D-Galactose + NADPH + H+ <=> Galactitol + NADP+ (R01095, EC 1.1.1.21). Catalysed by aldehyde reductase: 116161997, 116167991, 116174079, 116174080, 116174279, 116174280, 116177506.
* alpha-D-Glucose <=> alpha-D-Glucose 6-phosphate. ATP + alpha-D-Glucose <=> ADP + alpha-D-Glucose 6-phosphate (R01786, EC 2.7.1.1). Catalysed by hexokinase: 116162765.
* Sucrose => D-Glucose + D-Fructose. Sucrose + H2O <=> D-Fructose + D-Glucose (R00801, EC 3.2.1.20). Catalysed by alpha-glucosidase: 116161155; lysosomal alpha-glucosidase: 116174171.
* D-Glucose 1-phosphate <=> UDP-glucose. UTP + D-Glucose 1-phosphate <=> Diphosphate + UDP-glucose (R00289, EC 2.7.7.9). Catalysed by UTP--glucose-1-phosphate uridylyltransferase: 116174278.
* D-Glucose 1-phosphate <=> alpha-D-Glucose 6-phosphate (R00959, EC 5.4.2.2). Catalysed by phosphoglucomutase: Pgm1 (116161137); phosphoglucomutase / phosphopentomutase: 116164909.

## Modules complete in this genome
* Galactose degradation, Leloir pathway, galactose => alpha-D-glucose-1P (M00632)
* UDP-Gal biosynthesis, Gal => UDP-Gal (M00554)
